A KEGG organism pathway
Organism: Stutzerimonas frequens (Prokaryotes > Bacteria > other Gammaproteobacteria > Stutzerimonas)
The steps and any description are KEGG's general ones. This genome's genes are matched to them by orthology.
Only part of this genome's gene assignments is listed here.

## Genes
- DM292_10175: DNA ligase (NAD(+)) LigA [K01972; EC 6.5.1.2]
- DM292_20845: NAD-dependent DNA ligase LigB [K01972; EC 6.5.1.2]
- DM292_01000: replicative DNA helicase [K02314; EC 5.6.2.3]
- DM292_15740: DNA primase [K02316; EC 2.7.7.101]
- DM292_18535: DNA polymerase I [K02335; EC 2.7.7.7]
- DM292_11790: DNA polymerase III subunit alpha [K02337; EC 2.7.7.7]
- DM292_19155: DNA polymerase III subunit beta [K02338; EC 2.7.7.7]
- DM292_03340: DNA polymerase III subunit chi [K02339; EC 2.7.7.7]
- DM292_00440: DNA polymerase III subunit delta [K02340; EC 2.7.7.7]
- DM292_05675: DNA polymerase III subunit delta' [K02341; EC 2.7.7.7]
- DM292_08125: DNA polymerase III subunit epsilon [K02342; EC 2.7.7.7]
- DM292_20995: 3'-5' exonuclease [K02342; EC 2.7.7.7]
- DM292_10370: DNA polymerase III subunit gamma/tau [K02343; EC 2.7.7.7]
- DM292_08120: ribonuclease HI [K03469; EC 3.1.26.4]
- DM292_11795: ribonuclease HII [K03470; EC 3.1.26.4]

This pathway is DNA replication - Stutzerimonas frequens.
KEGG pathway psed03030
Class: Genetic Information Processing > Replication and repair
